Solute transport > carrier-mediated transport > APC superfamily > APC family > gamma-aminobutyric acid transporter (GABP)
Miscanthus sinensis, MapMan bin assignment (PLAZA 5.0)

Identifier: 24.2.3.5.3
Parent bin: Solute transport > carrier-mediated transport > APC superfamily > APC family

Genes assigned to this bin (15):
- Misin15G004100
- MisinT226900
- MisinT227000
- Misin05G395500
- Misin06G181800
- Misin05G395400
- Misin06G405300
- MisinT226800
- MisinT227100
- Misin12G084800
- Misin05G395600
- Misin06G405400
- Misin06G405600
- Misin05G196600
- Misin11G083000
